# Carbon fixation in photosynthetic organisms - Tolypothrix tenuis
KEGG pathway ttq00710
Organism: Tolypothrix tenuis (Prokaryotes > Bacteria > Cyanobacteriota > Tolypothrix)
Projected from a reference pathway through KEGG orthologs, so not all of it need apply to this organism.
Class: Metabolism > Energy metabolism

Reductive pentose phosphate cycle (Calvin cycle) (module M00165, complete in this genome):
Step 1: CO2 + D-Ribulose 1,5-bisphosphate => 3-Phospho-D-glycerate. D-Ribulose 1,5-bisphosphate + CO2 + H2O <=> 2 3-Phospho-D-glycerate (R00024, EC 4.1.1.39). Catalysed by ribulose-bisphosphate carboxylase large chain: NIES37_03950; ribulose-bisphosphate carboxylase small chain: NIES37_03930.
Step 2: 3-Phospho-D-glycerate => 3-Phospho-D-glyceroyl phosphate. ATP + 3-Phospho-D-glycerate <=> ADP + 3-Phospho-D-glyceroyl phosphate (R01512, EC 2.7.2.3). Catalysed by phosphoglycerate kinase: NIES37_52070.
Step 3: 3-Phospho-D-glyceroyl phosphate => D-Glyceraldehyde 3-phosphate. D-Glyceraldehyde 3-phosphate + Orthophosphate + NAD+ <=> 3-Phospho-D-glyceroyl phosphate + NADH + H+ (R01061, EC 1.2.1.12, 1.2.1.59). Catalysed by glyceraldehyde 3-phosphate dehydrogenase (phosphorylating): NIES37_63560; glyceraldehyde-3-phosphate dehydrogenase (NAD(P)+) (phosphorylating): NIES37_49730. Alternatively: D-Glyceraldehyde 3-phosphate + Orthophosphate + NADP+ <=> 3-Phospho-D-glyceroyl phosphate + NADPH + H+ (R01063, EC 1.2.1.59). Catalysed by glyceraldehyde-3-phosphate dehydrogenase (NAD(P)+) (phosphorylating): NIES37_49730.
Step 4: D-Glyceraldehyde 3-phosphate <=> Glycerone phosphate (R01015, EC 5.3.1.1). Catalysed by triosephosphate isomerase (TIM): NIES37_07810.
Step 5: D-Glyceraldehyde 3-phosphate + Glycerone phosphate => D-Fructose 1,6-bisphosphate. D-Fructose 1,6-bisphosphate <=> Glycerone phosphate + D-Glyceraldehyde 3-phosphate (R01068, EC 4.1.2.13). Catalysed by fructose-bisphosphate aldolase, class II: NIES37_44330; fructose-bisphosphate aldolase, class I: NIES37_20380.
Step 6: D-Fructose 1,6-bisphosphate => D-Fructose 6-phosphate. D-Fructose 1,6-bisphosphate + H2O <=> D-Fructose 6-phosphate + Orthophosphate (R00762, EC 3.1.3.11). Catalysed by fructose-1,6-bisphosphatase I: NIES37_53420; fructose-1,6-bisphosphatase II / sedoheptulose-1,7-bisphosphatase: NIES37_53310.
Step 7: D-Fructose 6-phosphate + D-Glyceraldehyde 3-phosphate <=> D-Erythrose 4-phosphate + D-Xylulose 5-phosphate (R01067, EC 2.2.1.1). Catalysed by transketolase: NIES37_15780.
Step 8: D-Erythrose 4-phosphate + Glycerone phosphate => Sedoheptulose 1,7-bisphosphate. Sedoheptulose 1,7-bisphosphate <=> Glycerone phosphate + D-Erythrose 4-phosphate (R01829, EC 4.1.2.13). Catalysed by fructose-bisphosphate aldolase, class II: NIES37_44330; fructose-bisphosphate aldolase, class I: NIES37_20380.
Step 9: From the product of step 7: D-Erythrose 4-phosphate + D-Fructose 6-phosphate => Sedoheptulose 7-phosphate + D-Glyceraldehyde 3-phosphate. Sedoheptulose 7-phosphate + D-Glyceraldehyde 3-phosphate <=> D-Erythrose 4-phosphate + D-Fructose 6-phosphate (R08575, EC 2.2.1.2). Catalysed by transaldolase: NIES37_30460, NIES37_53430, NIES37_63540.
Step 10: From the product of step 8: Sedoheptulose 1,7-bisphosphate => Sedoheptulose 7-phosphate. Sedoheptulose 1,7-bisphosphate + H2O <=> Sedoheptulose 7-phosphate + Orthophosphate (R01845, EC 3.1.3.11, 3.1.3.37). Catalysed by fructose-1,6-bisphosphatase II / sedoheptulose-1,7-bisphosphatase: NIES37_53310.
Step 11: Sedoheptulose 7-phosphate + D-Glyceraldehyde 3-phosphate <=> D-Ribose 5-phosphate + D-Xylulose 5-phosphate (R01641, EC 2.2.1.1). Catalysed by transketolase: NIES37_15780.
Step 12: D-Ribose 5-phosphate <=> D-Ribulose 5-phosphate (R01056, EC 5.3.1.6). Catalysed by ribose 5-phosphate isomerase A: NIES37_59700.
Step 13: From the product of step 11: D-Xylulose 5-phosphate => D-Ribulose 5-phosphate. D-Ribulose 5-phosphate <=> D-Xylulose 5-phosphate (R01529, EC 5.1.3.1). Catalysed by ribulose-phosphate 3-epimerase: NIES37_48640.
Step 14: D-Ribulose 5-phosphate => D-Ribulose 1,5-bisphosphate. ATP + D-Ribulose 5-phosphate <=> ADP + D-Ribulose 1,5-bisphosphate (R01523, EC 2.7.1.19). Catalysed by phosphoribulokinase: NIES37_60070, NIES37_64940.

CAM (Crassulacean acid metabolism), dark (module M00168, complete in this genome):
Step 1: Phosphoenolpyruvate + CO2 => Oxaloacetate. Orthophosphate + Oxaloacetate <=> H2O + Phosphoenolpyruvate + CO2 (R00345, EC 4.1.1.31). Catalysed by phosphoenolpyruvate carboxylase: NIES37_43050.
Step 2: Oxaloacetate => (S)-Malate. (S)-Malate + NAD+ <=> Oxaloacetate + NADH + H+ (R00342, EC 1.1.1.37). Catalysed by malate dehydrogenase: NIES37_53510.

Compounds on the reference map, across all species:
H2O; CO2; Pyruvate; Oxaloacetate; L-Alanine; L-Aspartate; Phosphoenolpyruvate; D-Fructose 6-phosphate; Glycerone phosphate; D-Ribose 5-phosphate; D-Glyceraldehyde 3-phosphate; (S)-Malate; 3-Phospho-D-glycerate; D-Ribulose 5-phosphate; D-Xylulose 5-phosphate; 3-Phospho-D-glyceroyl phosphate; D-Erythrose 4-phosphate; D-Fructose 1,6-bisphosphate; Sedoheptulose 1,7-bisphosphate; D-Ribulose 1,5-bisphosphate; Sedoheptulose 7-phosphate

Modules complete in this genome:
CAM (Crassulacean acid metabolism), dark (M00168)
Reductive pentose phosphate cycle (Calvin cycle) (M00165)

Related pathways:
Glycolysis / Gluconeogenesis; Phenylalanine, tyrosine and tryptophan biosynthesis; Glyoxylate and dicarboxylate metabolism; Other carbon fixation pathways
